cyanide detoxification I

Organism: Salvia miltiorrhiza Bunge
Source: RedsageCyc enzyme list, placed on PMN pathways by enzyme name (computationally predicted pathway/genome database)

Reaction steps:
1. L-cysteine + hydrogen cyanide => hydrogen sulfide + 3-cyano-L-alanine + H+ (EC 4.4.1.9; L-3-CYANOALANINE-SYNTHASE-RXN)
   enzyme: beta-cyanoalanine synthase, encoded by SMIL_00021000
2. H+ + 2 H2O + 3-cyano-L-alanine => ammonium + L-aspartate (EC 3.5.5.4; 3.5.5.4-RXN)
   enzyme: beta-cyano-L-alanine nitrilase, encoded by SMIL_00013515
3. H+ + H2O + 3-cyano-L-alanine <=> L-asparagine (EC 4.2.1.65; 3-CYANOALANINE-HYDRATASE-RXN)
   enzyme: beta-cyano-L-alanine hydratase, encoded by SMIL_00013515
   follows step 1

Genes (2): SMIL_00021000, SMIL_00013515

Identifier: ASPSYNII-PWY
Synonyms: asparagine biosynthesis II; β-cyanoalanine biosynthesis; cyanide detoxification
Pathway class: Degradation/Utilization/Assimilation - Other; L-asparagine Biosynthesis; Cyanide Detoxification
Linked pathways: hydrogen cyanide -> cyanide degradation
Evidence in the reference record: computational, curator inference
References: PMID 16786295, 11060302, 10889265

Summary (from the reference record of this pathway):
Since the early 1960s, studies have shown that C-14 labelled hydrocyanic acid can be incorporated to asparagine in the seedlings of an array of plants, including sorghum, barley, pea, flax, and soybean [PMID 4798760]. Enzymes that catalyze the two sequential reactions, β-cyanoalanine synthase and β-cyanoalanine hydrolase have been isolated and their enzyme activities have been confirmed in Arabidopsis and other higher plants[PMID 4627358, 11060302, 1055433, 10845460, 10889265]. However the significance of this pathway in asparagine biosynthesis is still not clear. It is argued that it may only serve a role in cyanide detoxification[PMID 4627358, 11060302]. Cyanide is toxic to all living cells. It is a by-product of ethylene biosynthesis in plants (see ethylene biosynthesis I (plants)) and is detoxified to β-cyanoalanine, a non-protein amino acid. β-cyanoalanine is wide-spread in higher plants and is neurotoxic to many animals. It can serve as a plant defense molecule against predators. In many plants, β-cyanoalanine can be further metabolized to asparagine and aspartate[PMID 11060302]. In addition to be a byproduct of ethylene biosynthesis, cyanide is also released from cyanogenic plants, as a defense mechanism (see linamarin degradation).
